Hypericibacter-adhaerens (paromita98/RECONSTRUCTION-OF-GENOME-SCALE-METABOLIC-MODEL): beta-alanine biosynthesis II
Organism: Hypericibacter adhaerens
16 reactions and 23 genes.

1. Propanoate:CoA ligase (AMP-forming) (rxn00674_c0), EC 6.2.1.17
   ATP + CoA + Propionate → PPi + H+ + AMP + Propionyl-CoA  (cytosol)
   Genes: NZ_CP042582_1_4419773_4417914 or NZ_CP042582_1_5735151_5733220
   KEGG R00925; MetaNetX MNXR106753

2. Butanoyl-CoA:oxygen 2-oxidoreductase (rxn00872_c0), EC 1.3.8.1
   Crotonyl-CoA + FADH2 → H+ + FAD + Butyryl-CoA  (cytosol)
   Genes: NZ_CP042582_1_106176_104449 or NZ_CP042582_1_4103295_4105016 or NZ_CP042582_1_5313077_5314786
   KEGG R01175; MetaNetX MNXR95302

3. ATP:propanoate adenylyltransferase (rxn00986_c0), EC 6.2.1.17
   ATP + Propionate → PPi + Propionyladenylate  (cytosol)
   Genes: NZ_CP042582_1_4419773_4417914 or NZ_CP042582_1_5735151_5733220
   KEGG R01354; MetaNetX MNXR106947

4. Propionyladenylate:CoA propionyltransferase (rxn00675_c0), EC 6.2.1.17
   CoA + Propionyladenylate → H+ + AMP + Propionyl-CoA  (cytosol)
   Genes: NZ_CP042582_1_4419773_4417914 or NZ_CP042582_1_5735151_5733220
   KEGG R00926; MetaNetX MNXR106754

5. 2-Methylpropanoyl-CoA:oxygen 2,3-oxidoreductase (rxn01923_c0), EC 1.3.8.1
   O2 + 2 Isobutyryl-CoA → 2 H2O + 2 Methacrylyl-CoA  (cytosol)
   Genes: NZ_CP042582_1_106176_104449 or NZ_CP042582_1_4103295_4105016 or NZ_CP042582_1_5313077_5314786

6. 3-Hydroxypropionyl-CoA hydro-lyase (rxn02181_c0), EC 4.2.1.17
   3-Hydroxypropanoyl-CoA ⇌ H2O + Acrylyl-CoA  (cytosol)
   Genes: NZ_CP042582_1_5863069_5863842
   KEGG R03045; MetaNetX MNXR100691

7. rxn02260 (rxn02260_c0), EC 3.1.2.4
   H2O + 3-Hydroxypropanoyl-CoA → 2 H+ + CoA + Hydracrylic acid  (cytosol)
   Genes: NZ_CP042582_1_3380453_3379434
   KEGG R03157; MetaNetX MNXR107991

8. 3-hydroxypropanoate:NAD+ oxidoreductase (rxn01174_c0), EC 1.1.1.59
   NAD + Hydracrylic acid ⇌ H+ + NADH + 3-Oxopropanoate  (cytosol)
   Genes: NZ_CP042582_1_1775589_1776794 or NZ_CP042582_1_1814470_1816086 or NZ_CP042582_1_3068232_3069821 or NZ_CP042582_1_3796769_3798379 or NZ_CP042582_1_4611159_4609540 or NZ_CP042582_1_5103627_5102029 or NZ_CP042582_1_5120301_5121527 or NZ_CP042582_1_5752021_5750396 or NZ_CP042582_1_869688_871274
   KEGG R01608; MetaNetX MNXR94902

9. L-Alanine:3-oxopropanoate aminotransferase (rxn00656_c0), EC 2.6.1.18
   L-Alanine + 3-Oxopropanoate ⇌ Pyruvate + beta-Alanine  (cytosol)
   Genes: NZ_CP042582_1_1344838_1346121 or NZ_CP042582_1_2061379_2060078 or NZ_CP042582_1_2664959_2666338 or NZ_CP042582_1_3052807_3054156 or NZ_CP042582_1_3054209_3055579 or NZ_CP042582_1_4176602_4177951 or NZ_CP042582_1_4968118_4969377
   KEGG R00907; MetaNetX MNXR95865

10. L-Alanine:3-oxopropanoate aminotransferase (rxn02925_c0), EC 2.6.1.18
   L-Alanine + 3-Oxo-2-methylpropanoate ⇌ Pyruvate + L-3-Amino-isobutyrate  (cytosol)
   Genes: NZ_CP042582_1_1344838_1346121 or NZ_CP042582_1_2061379_2060078 or NZ_CP042582_1_2664959_2666338 or NZ_CP042582_1_3052807_3054156 or NZ_CP042582_1_3054209_3055579 or NZ_CP042582_1_4176602_4177951 or NZ_CP042582_1_4968118_4969377

11. rxn02261 (rxn02261_c0), EC 3.1.2.4
   H2O + 3-Hydroxypropanoyl-CoA → 2 H+ + CoA + Hydracrylic acid  (cytosol)
   Genes: NZ_CP042582_1_3380453_3379434
   KEGG R03158; MetaNetX MNXR94900

12. (S)-2-methylbutanoyl-CoA:oxygen 2,3-oxidoreductase (rxn02268_c0), EC 1.3.8.1
   O2 + 2 2-Methylbutyryl-CoA → 2 H2O + 2 Tiglyl-CoA  (cytosol)
   Genes: NZ_CP042582_1_106176_104449 or NZ_CP042582_1_4103295_4105016 or NZ_CP042582_1_5313077_5314786

13. 3-Hydroxy-2-methylpropanoyl-CoA hydrolase (rxn02406_c0), EC 3.1.2.4
   H2O + 3-Hydroxyisobutyryl-CoA → 2 H+ + CoA + 3-Hydroxyisobutyrate  (cytosol)
   Genes: NZ_CP042582_1_3380453_3379434
   KEGG R03352; MetaNetX MNXR108112

14. Hexanoyl-CoA:(acceptor) 2,3-oxidoreductase (rxn03251_c0), EC 1.3.8.8
   H+ + FAD + Hexanoyl-CoA ⇌ FADH2 + (2E)-Hexenoyl-CoA  (cytosol)
   Genes: NZ_CP042582_1_106176_104449 or NZ_CP042582_1_4103295_4105016 or NZ_CP042582_1_5313077_5314786
   KEGG R04751; MetaNetX MNXR109093

15. (S)-3-Hydroxyisobutyryl-CoA hydrolase (rxn03433_c0), EC 3.1.2.4
   H2O + (S)-3-Hydroxyisobutyryl-CoA → H+ + CoA + 3-Hydroxyisobutyrate  (cytosol)
   Genes: NZ_CP042582_1_3380453_3379434

16. 3-Hydroxy-2-methylpropanoyl-CoA hydrolase (rxn15401_c0), EC 3.1.2.4
   H2O + 3-Hydroxyisobutyryl-CoA → 2 H+ + CoA + (2R)-3-hydroxy-2-methylpropanoate  (cytosol)
   Genes: NZ_CP042582_1_3380453_3379434